# ABC transporters - Desulfomonile tiedjei
KEGG pathway dti02010
Organism: Desulfomonile tiedjei (Prokaryotes > Bacteria > Thermodesulfobacteriota > Desulfomonile)
The steps and any description are KEGG's general ones. This genome's genes are matched to them by orthology.
Class: Environmental Information Processing > Membrane transport

## Interactions and regulation (reference wiring, genes placed by orthology)
- Key: -> activation, -| inhibition, => induced expression, =| repressed expression, --- binding, -+- dissociation, ..> indirect effect, -/- lost interaction, ... state change.
- Tungstate is linked to the complex of Desti_0070 [tupC] + Desti_0069 [tupB] + Desti_0067 [tupA]/Desti_0068 [tupA] (relation type not given)
- Nitrate/Nitrite/Cyanate is linked to the complex of Desti_0196 [nrtC] + Desti_0197 [nrtB] + Desti_0198 [nrtA] (relation type not given)

## Genes
- Desti_0067: ABC-type tungstate transport system, permease component [K05772]
- Desti_0068: ABC-type tungstate transport system, permease component [K05772]
- Desti_0069: ABC-type tungstate transport system, periplasmic component [K05773]
- Desti_0070: ABC-type spermidine/putrescine transport system, ATPase component [K06857; EC 7.3.2.6]
- Desti_0198: ABC-type nitrate/sulfonate/bicarbonate transport system, periplasmic component [K15576]
- Desti_0197: ABC-type nitrate/sulfonate/bicarbonate transport system, permease component [K15577]
- Desti_0196: nitrate transport ATP-binding subunits [K15578; EC 7.3.2.4]
